Alternate Carbon Metabolism in Sporomusa sphaeroides DSM 2875
Subsystem of EMBL GEMs Sporomusa sphaeroides DSM 2875, a genome-scale metabolic model of Sporomusa sphaeroides DSM 2875. It holds 78 reactions and 84 genes.
The model file names no subsystems; reactions are grouped by the subsystem or pathway that their identifiers have in BiGG, VMH, KEGG or MetaCyc, so a group may be only a fragment of its pathway.

- (S)-Propane-1,2-diol [extracellular space] ⇌ (S)-Propane-1,2-diol [cytosol]. S-Propane-1,2-diol facilitated transport, no gene assigned.
- (S)-Propane-1,2-diol → H2O + Propanal in the cytosol. Propanediol dehydratase (EC 4.2.1.28), encoded by SPSPH_RS05290 and SPSPH_RS05295 and SPSPH_RS05300.
- H2O + Propanal + Ferredoxin (oxidized form 4:2) → 3 H+ + Propionate (n-C3:0) + Ferredoxin (reduced form 4:2) in the cytosol. Propanal:ferredoxin oxidoreductase, encoded by SPSPH_RS07115.
- Butanal + H2O + Ferredoxin (oxidized form 4:2) ⇌ Butyrate (n-C4:0) + 3 H+ + Ferredoxin (reduced form 4:2) in the cytosol. Butyraldehyde:ferredoxin oxidoreductase, encoded by SPSPH_RS07115.
- Acetyl-CoA + Butyrate (n-C4:0) → Acetate + Butanoyl-CoA in the cytosol. Acetyl-CoA:butyrate-CoA transferase (EC 2.8.3.8), encoded by SPSPH_RS00775 and SPSPH_RS13495.
- 2-Oxobutanoate + CoA + Ferredoxin (oxidized form 4:2) ⇌ CO2 + H+ + Propanoyl-CoA + Ferredoxin (reduced form 4:2) in the cytosol. Pyruvate synthase, encoded by SPSPH_RS10515 and SPSPH_RS10520 and SPSPH_RS10525 and SPSPH_RS15885.
- 4-Methyl-2-oxopentanoate + CoA + Ferredoxin (oxidized form 4:2) ⇌ CO2 + H+ + Isovaleryl-CoA + Ferredoxin (reduced form 4:2) in the cytosol. 4-methyl-2-oxopentaoate dehydrogenase (ferredoxin), encoded by SPSPH_RS10515 and SPSPH_RS10520 and SPSPH_RS10525 and SPSPH_RS15885.
- 3-Methyl-2-oxobutanoate + CoA + Ferredoxin (oxidized form 4:2) ⇌ CO2 + H+ + Isobutyryl-CoA + Ferredoxin (reduced form 4:2) in the cytosol. 3-methyl-2-oxobutanoate dehydrogenase (ferredoxin), encoded by SPSPH_RS10515 and SPSPH_RS10520 and SPSPH_RS10525 and SPSPH_RS15885.
- (S)-3-Methyl-2-oxopentanoate + CoA + Ferredoxin (oxidized form 4:2) ⇌ CO2 + H+ + 2-Methylbutanoyl-CoA + Ferredoxin (reduced form 4:2) in the cytosol. 3-methyl-2-oxopentanoate dehydrogenase (ferredoxin), encoded by SPSPH_RS10515 and SPSPH_RS10520 and SPSPH_RS10525 and SPSPH_RS15885.
- Succinyl-CoA + 3-Methylbutanoic acid ⇌ Succinate + Isovaleryl-CoA in the cytosol. 3-oxoacid CoA-transferase (Succinyl-CoA: 3-methylbutanoate), encoded by SPSPH_RS03685 or SPSPH_RS00045.
- Methylisocitrate ⇌ Pyruvate + Succinate in the cytosol. Methylisocitrate lyase (EC 4.1.3.30), encoded by SPSPH_RS17460.
- Propanoyl-CoA + Succinate → Propionate (n-C3:0) + Succinyl-CoA in the cytosol. Propanoyl-CoA: succinate CoA-transferase (EC 2.8.3.1), encoded by SPSPH_RS07165 or SPSPH_RS00045.
- ATP + CoA + Propionate (n-C3:0) → ADP + Phosphate + Propanoyl-CoA in the cytosol. Acetate-CoA ligase (ADP-forming) (EC 6.2.1.13), no gene assigned.
- Phosphate + Propanoyl-CoA → CoA + Propanoyl phosphate in the cytosol. Phosphate acetyltransferase (EC 2.3.1.8), no gene assigned.
- ADP + Propanoyl phosphate ⇌ ATP + Propionate (n-C3:0) in the cytosol. Propionate kinase (EC 2.7.2.15), encoded by SPSPH_RS08265.
- Succinyl-CoA → (R)-Methylmalonyl-CoA in the cytosol. Methylmalonyl-CoA mutase (EC 5.4.99.2), encoded by WP_075754555.1 and SPSPH_RS07175.
- (R)-Methylmalonyl-CoA ⇌ (S)-Methylmalonyl-CoA in the cytosol. Methylmalonyl-CoA epimerase (EC 5.1.99.1), encoded by mce.
- H+ + (S)-Methylmalonyl-CoA → CO2 + Propanoyl-CoA in the cytosol. Methylmalonyl-CoA decarboxylase (EC 4.1.1.9), no gene assigned.
- D-Ribulose 5-phosphate ⇌ D-Arabinose 5-phosphate in the cytosol. Arabinose-5-phosphate isomerase (EC 5.3.1.13), encoded by SPSPH_RS16515.
- Acetoacetate + Acetyl-CoA → Acetoacetyl-CoA + Acetate in the cytosol. Acetyl-CoA:acetoacetyl-CoA transferase (EC 2.8.3.8), encoded by SPSPH_RS00775 and SPSPH_RS13495.
- Methanol + NAD+ ⇌ Formaldehyde + H+ + NADH in the cytosol. Alcohol dehydrogenase (methanol) (EC 1.1.1.244), no gene assigned.
- D-Glyceraldehyde + H+ + NADH ⇌ Glycerol + NAD+ in the cytosol. Alcohol dehydrogenase (glycerol) (EC 1.1.1.72), encoded by SPSPH_RS11525.
- Glycerol + NAD+ → Dihydroxyacetone + H+ + NADH in the cytosol. Glycerol dehydrogenase (EC 1.1.1.6), encoded by SPSPH_RS20710 or SPSPH_RS21595 or SPSPH_RS15385.
- Dihydroxyacetone + Phosphoenolpyruvate → Dihydroxyacetone phosphate + Pyruvate in the cytosol. Dihydroxyacetone phosphotransferase (EC 2.7.1.121), encoded by ptsP and SPSPH_RS22745 and dhaM and dhaL and dhaK.
- Dihydroxyacetone phosphate + H2O → Dihydroxyacetone + Phosphate in the cytosol. Alkaline phosphatase (EC 3.1.3.2), encoded by WP_083945590.1 or SPSPH_RS13170.
- Glycerol 3-phosphate + NADP+ ⇌ Dihydroxyacetone phosphate + H+ + NADPH in the cytosol. Glycerol-3-phosphate dehydrogenase (NADP) (EC 1.1.1.94), encoded by SPSPH_RS09420.
- D-Tagatose 1,6-biphosphate ⇌ Dihydroxyacetone phosphate + Glyceraldehyde 3-phosphate in the cytosol. Tagatose-bisphosphate aldolase (EC 4.1.2.40), no gene assigned.
- ATP + Glycerol → ADP + Glycerol 3-phosphate + H+ in the cytosol. Glycerol kinase (EC 2.7.1.30), encoded by glpK.
- NAD+ + Butanol ⇌ Butanal + H+ + NADH in the cytosol. Alcohol dehydrogenase (butanol) (EC 1.1.1, 1.1.1.-), encoded by SPSPH_RS11525.
- Allantoate + 2 H+ + 2 H2O → CO2 + 2 Ammonium + (-)-Ureidoglycolate in the cytosol. Allantoate amidohydrolase (EC 3.5.3.9), encoded by allC or SPSPH_RS17860.
- D-Altronate → 2-Dehydro-3-deoxy-D-gluconate + H2O in the cytosol. Altronate hydrolase (EC 4.2.1.7), encoded by SPSPH_RS11705 or SPSPH_RS19435.
- N-Acetyl-D-mannosamine + ATP → N-Acetyl-D-mannosamine 6-phosphate + ADP + H+ in the cytosol. N-acetyl-D-mannosamine kinase (EC 2.7.1.60), no gene assigned.
- N-Acetyl-D-mannosamine 6-phosphate ⇌ N-Acetyl-D-glucosamine 6-phosphate in the cytosol. N-acetylmannosamine 6-phosphate epimerase (EC 5.1.3.9), no gene assigned.
- D Arabinose ⇌ D-Ribulose in the cytosol. L-fucose isomerase (EC 5.3.1.3), encoded by mutS.
- H2O + Cyclic diguanosine monophosphate → H+ + 5-Phosphoguanylyl(3->5)guanosine in the cytosol. 3,5-cyclic-nucleotide phosphodiesterase, encoded by SPSPH_RS00365 or SPSPH_RS03025 or SPSPH_RS05625 or SPSPH_RS05770 or WP_075757082.1 or SPSPH_RS15155 or SPSPH_RS14765 or SPSPH_RS18840 or SPSPH_RS13005 or WP_083945747.1.
- Diacetylchitobiose-6-phosphate + H2O → N-Acetyl-D-glucosamine + N-Acetyl-D-glucosamine 6-phosphate in the cytosol. Diacetylchitobiose-6-phosphate hydrolase, no gene assigned.
- 2,4-Dihydroxyhept-2-enedioate → Pyruvate + Succinic semialdehyde in the cytosol. 2,4-dihydroxyhept-2-ene-1,7-dioic acid aldolase (EC 4.1.2.52), no gene assigned.
- H2O + Sucrose 6-phosphate → D-Fructose + D-Glucose 6-phosphate in the cytosol. Beta-fructofuranosidase (EC 3.2.1.26), encoded by cobU.
- ATP + D-Fructose → ADP + D-Fructose 6-phosphate + H+ in the cytosol. Hexokinase (D-fructose:ATP) (EC 2.7.1.4), encoded by SPSPH_RS14060.
- D-Glucose 1-phosphate ⇌ D-Glucose 6-phosphate in the cytosol. Phosphoglucomutase (EC 5.4.2.5), encoded by glmM or SPSPH_RS16280 or gpmI.
- Formyl-CoA + Oxalate ⇌ Formate + Oxalyl-CoA in the cytosol. Formyl-CoA Transferase (EC 2.8.3.16), encoded by SPSPH_RS03725.
- D-Galactarate → 5-Dehydro-4-deoxy-D-glucarate + H2O in the cytosol. Galactarate dehydratase (EC 4.2.1.42), encoded by WP_075757729.1.
- 5-Dehydro-4-deoxy-D-glucarate → 2-Hydroxy-3-oxopropanoate + Pyruvate in the cytosol. 5-dehydro-4-deoxyglucarate aldolase (EC 4.1.2.20), no gene assigned.
- Hydroxypyruvate ⇌ 2-Hydroxy-3-oxopropanoate in the cytosol. Hydroxypyruvate isomerase (EC 5.3.1.22), no gene assigned.
- 2-Hydroxy-3-oxopropanoate + H+ + NADH ⇌ (R)-Glycerate + NAD+ in the cytosol. Tartronate semialdehyde reductase (EC 1.1.1.60), encoded by SPSPH_RS17480 or garR.
- D-Glucarate → 5-Dehydro-4-deoxy-D-glucarate + H2O in the cytosol. Glucarate dehydratase (EC 4.2.1.40), encoded by gudD.
- Galactitol 1-phosphate + NAD+ ⇌ H+ + NADH + D-Tagatose 6-phosphate in the cytosol. Galactitol-1-phosphate dehydrogenase (EC 1.1.1.251, 1.1.1.), encoded by SPSPH_RS21765.
- ATP + D-Tagatose 6-phosphate → ADP + H+ + D-Tagatose 1,6-biphosphate in the cytosol. Phosphofructokinase (EC 2.7.1.56), encoded by SPSPH_RS02185 or WP_083945511.1.
- D-Galacturonate ⇌ D-Tagaturonate in the cytosol. Glucuronate isomerase (D-galacturonate) (EC 5.3.1.12), no gene assigned.
- D-Altronate + NAD+ ⇌ H+ + NADH + D-Tagaturonate in the cytosol. Tagaturonate reductase (EC 1.1.1.58), no gene assigned.
- ATP + D-Mannose → ADP + H+ + D-Mannose 6-phosphate in the cytosol. Hexokinase (D-mannose:ATP) (EC 2.7.1.7), encoded by SPSPH_RS14060.
- D-Mannose 1-phosphate ⇌ D-Mannose 6-phosphate in the cytosol. Phosphomannomutase (EC 5.4.2.8), encoded by glmM or SPSPH_RS16280.
- H+ + Hydroxypyruvate + NADH → (R)-Glycerate + NAD+ in the cytosol. Hydroxypyruvate reductase (NADH) (EC 1.1.1.81), encoded by serA or SPSPH_RS07870 or SPSPH_RS11305 or SPSPH_RS13595 or SPSPH_RS14225.
- H+ + Hydroxypyruvate + NADPH → (R)-Glycerate + NADP+ in the cytosol. Hydroxypyruvate reductase (NADPH) (EC 1.1.1.81), encoded by SPSPH_RS11305.
- Acetyl-CoA + Hexanoate (n-C6:0) → Acetate + Hexanoyl-CoA (n-C6:0CoA) in the cytosol. Acetyl-CoA:hexanoate-CoA transferase (EC 2.8.3.8), encoded by SPSPH_RS00775 and SPSPH_RS13495.
- D-Malate + NAD+ → CO2 + NADH + Pyruvate in the cytosol. Malate decarboxylating oxidoreductase (decarboxylating) (EC 1.1.1.83), no gene assigned.
- 2-Methylcitrate → Cis-2-Methylaconitate + H2O in the cytosol. 2-methylcitrate dehydratase (EC 4.2.1.79), no gene assigned.
- Cis-2-Methylaconitate + H2O ⇌ Methylisocitrate in the cytosol. 2-methylisocitrate dehydratase (EC 4.2.1.99), encoded by SPSPH_RS19835.
- 2-Oxobutanoate + CoA → Formate + Propanoyl-CoA in the cytosol. 2-Oxobutanoate formate lyase (EC 2.3.1.54), encoded by (WP_075756179.1 and hpsG) or (pflB and pflA).
- ATP + CoA + Phenylacetic acid → AMP + Phenylacetyl-CoA + Diphosphate in the cytosol. Phenylacetate-CoA ligase (EC 6.2.1.30), encoded by SPSPH_RS21125 or SPSPH_RS06290.
- 2-Phosphoglycolate + H2O → Glycolate + Phosphate in the cytosol. Phosphoglycolate phosphatase (EC 3.1.3.18), encoded by ppaX or SPSPH_RS11365 or SPSPH_RS19165.
- Glycolate + Menaquinone 8 → Glyoxylate + Menaquinol 8 in the cytosol. Glycolate oxidase, encoded by SPSPH_RS07025 and SPSPH_RS15750.
- Alpha-D-Ribose 1-phosphate ⇌ Alpha-D-Ribose 5-phosphate in the cytosol. Phosphopentomutase (EC 5.4.2, 5.4.2.2, 5.4.2.7), encoded by SPSPH_RS09200 or SPSPH_RS16280.
- 2-Deoxy-D-ribose 1-phosphate ⇌ 2-Deoxy-D-ribose 5-phosphate in the cytosol. Phosphopentomutase 2 (deoxyribose) (EC 5.4.2.7), encoded by SPSPH_RS09200.
- 2-Deoxy-D-ribose 5-phosphate → Acetaldehyde + Glyceraldehyde 3-phosphate in the cytosol. Deoxyribose-phosphate aldolase (EC 4.1.2.4), encoded by deoC.
- Acetaldehyde + H2O + Ferredoxin (oxidized form 4:2) → Acetate + 3 H+ + Ferredoxin (reduced form 4:2) in the cytosol. Acetaldehyde:ferredoxin oxidoreductase, encoded by SPSPH_RS07115.
- Acetaldehyde + H2O + NAD+ → Acetate + 2 H+ + NADH in the cytosol. Aldehyde dehydrogenase (acetaldehyde, NAD) (EC 1.2.1.5), encoded by WP_083945730.1.
- ATP + D-Ribose → ADP + H+ + Alpha-D-Ribose 5-phosphate in the cytosol. Ribokinase (EC 2.7.1.15), no gene assigned.
- H2O + Sucrose → D-Fructose + D-Glucose in the cytosol. Sucrose hydrolyzing enzyme (EC 3.2.1.48), encoded by cobU.
- UDPglucose ⇌ UDPgalactose in the cytosol. UDPglucose 4-epimerase (EC 5.1.3.2), encoded by galE or SPSPH_RS07925 or pseB.
- Maltose + Maltotriose → D-Glucose + Maltotetraose in the cytosol. Amylomaltase (maltotriose) (EC 2.4.1.25), encoded by SPSPH_RS00570.
- Maltose + Maltotetraose → D-Glucose + Maltopentaose in the cytosol. Amylomaltase (maltotetraose) (EC 2.4.1.25), encoded by SPSPH_RS00570.
- Maltose + Maltopentaose → D-Glucose + Maltohexaose in the cytosol. Amylomaltase (maltopentaose) (EC 2.4.1.25), encoded by SPSPH_RS00570.
- Maltose + Maltohexaose → D-Glucose + Maltoheptaose in the cytosol. Amylomaltase (maltohexaose) (EC 2.4.1.25), encoded by SPSPH_RS00570.
- Maltoheptaose + Phosphate ⇌ D-Glucose 1-phosphate + Maltohexaose in the cytosol. Maltodextrin phosphorylase (maltoheptaose) (EC 2.4.1.1), no gene assigned.
- Maltopentaose + Phosphate ⇌ D-Glucose 1-phosphate + Maltotetraose in the cytosol. Maltodextrin phosphorylase (maltopentaose) (EC 2.4.1.1), no gene assigned.
- Maltohexaose + Phosphate ⇌ D-Glucose 1-phosphate + Maltopentaose in the cytosol. Maltodextrin phosphorylase (maltohexaose) (EC 2.4.1.1), no gene assigned.
- H2O + Maltotetraose → D-Glucose + Maltotriose in the cytosol. Maltodextrin glucosidase (maltotetraose), no gene assigned.

Genes: SPSPH_RS16515, SPSPH_RS00775, SPSPH_RS13495, SPSPH_RS07115, SPSPH_RS11525, WP_083945730.1, WP_083945590.1, SPSPH_RS13170, allC, SPSPH_RS17860, SPSPH_RS11705, SPSPH_RS19435, SPSPH_RS00570, mutS, SPSPH_RS00365, SPSPH_RS03025, SPSPH_RS05625, SPSPH_RS05770, WP_075757082.1, SPSPH_RS15155, SPSPH_RS14765, SPSPH_RS18840, SPSPH_RS13005, WP_083945747.1, ptsP, SPSPH_RS22745, dhaM, dhaL, dhaK, deoC, cobU, SPSPH_RS03725, SPSPH_RS09420, WP_075757729.1, gudD, SPSPH_RS21765, SPSPH_RS20710, SPSPH_RS21595, SPSPH_RS15385, SPSPH_RS07025, SPSPH_RS15750, glpK, SPSPH_RS14060, serA, SPSPH_RS07870, SPSPH_RS11305, SPSPH_RS13595, SPSPH_RS14225, SPSPH_RS17460, SPSPH_RS19835, mce, WP_075754555.1, SPSPH_RS07175, WP_075756179.1, hpsG, pflB, pflA, SPSPH_RS03685, SPSPH_RS00045, SPSPH_RS21125, SPSPH_RS06290, SPSPH_RS02185, WP_083945511.1, ppaX, SPSPH_RS11365, SPSPH_RS19165, glmM, SPSPH_RS16280, gpmI, SPSPH_RS10515, SPSPH_RS10520, SPSPH_RS10525, SPSPH_RS15885, SPSPH_RS08265, SPSPH_RS07165, SPSPH_RS05290, SPSPH_RS05295, SPSPH_RS05300, SPSPH_RS09200, SPSPH_RS17480, garR, galE, SPSPH_RS07925, pseB